Organism: Elsinoe batatas. Proteins placed by automatic annotation (unreviewed entries).

Sub-pathway: CO(2) and NH(3) from urea (urease route)
Step 1 of 1: urease (EC 3.5.1.5). Genes: KVT40_001690 (A0A8K0L551)
  urea + 2 H2O + H(+) = hydrogencarbonate + 2 NH4(+) [RHEA:20557]

Pathway: urea degradation (nitrogen metabolism) in Elsinoe batatas.
